MapMan bin: Lipid metabolism > fatty acid biosynthesis > acetyl-CoA carboxylation > polymeric acetyl-CoA carboxylase complex > BC-BCCP-BADC subcomplex > biotin carboxyl carrier subunit (BCCP)
Species: Davidia involucrata
Database: MapMan bin assignment (PLAZA 5.0)
Identifier: 5.1.3.2.3.2
Parent bin: Lipid metabolism > fatty acid biosynthesis > acetyl-CoA carboxylation > polymeric acetyl-CoA carboxylase complex > BC-BCCP-BADC subcomplex

Genes assigned to this bin (3):
- Dinv29087
- Dinv10694
- Dinv15378
